CTP biosynthesis via de novo pathway in Sphingomonas abaci

Class: Pyrimidine metabolism. Proteins placed by automatic annotation (unreviewed entries).

Sub-pathway: UDP from UMP (UMPK route)
Step 1 of 1: UMP kinase (EC 2.7.4.22). Genes: pyrH (GGQ96_003672, A0A7W7EZA3)
  UMP + ATP = UDP + ADP [RHEA:24400]

Sub-pathway: CTP from UDP
Step 2 of 2: CTP synthase (glutamine hydrolyzing) (EC 6.3.4.2). Genes: pyrG (GGQ96_001483, A0A7W7AHY4)
  UTP + L-glutamine + ATP + H2O = CTP + L-glutamate + ADP + phosphate + 2 H(+) [RHEA:26426]
  L-glutamine + H2O = L-glutamate + NH4(+) [RHEA:15889]
  UTP + NH4(+) + ATP = CTP + ADP + phosphate + 2 H(+) [RHEA:16597]
